Lipoprotein biosynthesis (signal peptide cleavage) in Pseudohaemophilus paraphrohaemolyticus

Class: Protein modification. Proteins placed by automatic annotation (unreviewed entries).

Other members. Genes: lspA (DPV92_04580, A0A369ZTP9)
